EMBL GEMs Pedobacter rhizosphaerae DSM 18610: Exchange and demand reactions
Organism: Pedobacter rhizosphaerae DSM 18610
145 reactions.

Boundary reactions, extracellular space, both ways: D-Glucose; H2O; 1,4-alpha-D-glucan; H+; 2-Phosphoglycolate; L-Leucine; 4-Aminobenzoate; 4-Hydroxybenzoate; Chloride; L-Arabinose; Acetaldehyde; Acetate; N-Acetylneuraminate; Phosphate; Adenosine; Inosine; Ammonium; 2-Oxoglutarate; L-Malate; L-Glutamine; L-Arginine; Maltose; Amylose (n=300 repeat units, alpha-1,4-glc); D Arabinose; Fe3+; Ornithine; L-Aspartate; Arsenite; Arsenate; Potassium; L-Proline; Cellobiose; Methanol; Butyrate (n-C4:0); Benzoate; Calcium; Choline sulfate; Magnesium; Mn2+; Co2+; Zinc; Succinate; CO2; Cu2+; O2; L-Glutamate; Cytidine; Diacetyl; Deoxyadenosine; Deoxyinosine; Deoxycytidine; Dodecanoate (n-C12:0); Deoxyguanosine; Dimethyl sulfide; Dimethyl sulfoxide; Deoxyribose; D-Serine; Deoxyuridine; Phosphoethanolamine KDO(2)-lipid (A); D-Galacturonate; Hexadecanoate (n-C16:0); Hexadecenoate (n-C16:1); Octadecanoate (n-C18:0); Octadecenoate (n-C18:1); Tetradecanoate (n-C14:0); Ethanol; H2; Fe2+; Folate; D-Fructose; L-Fucose; Fumarate; D-Glucose 1-phosphate; Alpha-D-Galactose 1-phosphate; D-Galactose; L-Galactonate; D-Galactarate; Reduced glutathione; D-Gluconate; D-Glucuronate; Beta-1,3/1,4-glucan (Barley, n=6, Glc beta1->3,4 Glc); Beta-1,3/1,4-glucan (Barley, n=4, Glc beta1->3,4 Glc); Glycerol 3-phosphate; D-Glyceraldehyde; Glycine betaine; (R)-Glycerate; Glycogen (n=1500 repeat units) (glc alpha 1,4/6 glc); Glycerol; Guanosine; Oxidized glutathione; Hydrogen peroxide; Guanine; Hydrogen sulfide; Protoheme; L-Homoserine; 4-Hydroxyphenylacetate; Hypoxanthine; Hexanoate (n-C6:0); Taurine; L-Isoleucine; Indole; Myo-Inositol; KDO(2)-lipid IV(A); Alpha L Arabinan; Lactose; Laminaribiose; Laminarin (n=30 repeat units, beta -1,3 glc); L-Lyxose; Mannotetraose; Undecaprenyl diphosphate; NMN; Nitrite; Nitrate; Uridine; Undecaprenyl diphosphate galactose-rhamnose-mannose-abequose-acetyl; Phenylacetic acid; Phthiocerol dimycocerosate A (Mtb); Propionate (n-C3:0); Putrescine; Pyruvate; Sulfate; L-Valine; Raffinose; Ribitol; Spermidine; Urea; L-Rhamnose; Shikimate; Sulfite; Sulfur; Thymidine; Toluene; Trehalose; Thiosulfate; Tetradecenoate (n-C14:1); Undecaprenyl phosphate; Xanthosine; Xylan (4 backbone units, 1 glcur side chain); Xylotriose; D-Xylose; Xylobiose.

Boundary reactions, cytosol, leaves the system: P-Cresol; 5'-deoxyribose; Lipoate (protein bound); Siroheme.